Pathway: Mycolic acid biosynthesis - Pseudomonas hormoni
KEGG pathway phom00074
Organism: Pseudomonas hormoni (Prokaryotes > Bacteria > other Gammaproteobacteria > Pseudomonas)
The steps and any description are KEGG's general ones. This genome's genes are matched to them by orthology.
Only part of this genome's gene assignments is listed here.
Class: Metabolism > Lipid metabolism

Mycolic acids are alpha-alkyl, beta-hydroxy long-chain fatty acids, which are essential components of the cell walls of mycobacteria and related bacteria such as Nocardia and Rhodococcus. The structures of mycolic acids are composed of a meromycolic chain and an alpha-branch. Functional groups and carbon chain lengths vary depending on the genus, species and strain levels of bacteria. Corynebacteria also synthesize mycolic acids, called corynomycolic acids, which are shorter and less modified than mycobacterial mycolic acids. In mycobacteria, the biosynthetic pathway starts with de novo synthesis and elongation of fatty acids by FAS I and FAS II, respectively. FAS II products undergo further elongation, desaturation and modification to produce meromycolic acids, while carboxylation of very-long-chain acyl-CoA further elongated by FAS I yields carboxyacyl-CoA (alpha-branch). Mycolic beta-ketoester formed by condensation of the activated meromycolic chain and the carboxylated acyl chain, upon reduction, leads to the mature mycolate, TMM (trehalose monomycolate). Mycolyltransferase (Ag85) then catalyzes the transfer of a mycolate from TMM to the cell wall arabinogalactan and to other TMMs to form mAGP and TDM (trehalose dimycolate), respectively.

## Reactions
  Malonyl-CoA + Acyl-carrier protein => Malonyl-[acyl-carrier protein]. Malonyl-CoA + Acyl-carrier protein <=> CoA + Malonyl-[acyl-carrier protein] (R01626, EC 2.3.1.39). Catalysed by [acyl-carrier-protein] S-malonyltransferase: fabD (KJF94_18870).
